GRP
Organism: Macaca mulatta

Receptors in cell-cell communication lists:
- BRS3 (Bombesin receptor subtype-3): listed by ConnectomeDB2025; inferred from the human pair; PMID 11112777, 30840614
- GRPR: listed by ConnectomeDB2025; inferred from the human pair; PMID 19463875, 7838118
- NMBR: listed by ConnectomeDB2025; inferred from the human pair; PMID 10545285